A KEGG organism pathway
Organism: Turicibacter faecis (Prokaryotes > Bacteria > other Bacillota > Turicibacter)
Derived from the reference map by orthology, which does not show that the pathway is active here.
Only part of this genome's gene assignments is listed here.

[Reaction sequence 1]
(1) Tetrahydrofolate <=> 5,10-Methylenetetrahydrofolate. 5,10-Methylenetetrahydrofolate + Glycine + H2O <=> Tetrahydrofolate + L-Serine (R00945, EC 2.1.2.1). Catalysed by glycine hydroxymethyltransferase: glyA (T23_00110).
(2) 5,10-Methylenetetrahydrofolate <=> 5,10-Methenyltetrahydrofolate. 5,10-Methylenetetrahydrofolate + NADP+ <=> 5,10-Methenyltetrahydrofolate + NADPH (R01220, EC 1.5.1.5). Catalysed by methylenetetrahydrofolate dehydrogenase (NADP+) / methenyltetrahydrofolate cyclohydrolase: folD (T23_00120).
(3) 5,10-Methenyltetrahydrofolate <=> 10-Formyltetrahydrofolate. 5,10-Methenyltetrahydrofolate + H2O <=> 10-Formyltetrahydrofolate + H+ (R01655, EC 3.5.4.9). Catalysed by methylenetetrahydrofolate dehydrogenase (NADP+) / methenyltetrahydrofolate cyclohydrolase: folD.
(4) 10-Formyltetrahydrofolate <=> Tetrahydrofolate. Tetrahydrofolate + Formate + ATP <=> ADP + Orthophosphate + 10-Formyltetrahydrofolate (R00943, EC 6.3.4.3). Catalysed by formate--tetrahydrofolate ligase: fhs (T23_20370).

[Further reactions]
  L-Methionine => S-Adenosyl-L-methionine. Orthophosphate + Diphosphate + S-Adenosyl-L-methionine <=> ATP + L-Methionine + H2O (R00177, EC 2.5.1.6). Catalysed by S-adenosylmethionine synthetase: metK (T23_02260).
  Dihydrofolate <=> Tetrahydrofolate. Tetrahydrofolate + NAD+ <=> Dihydrofolate + NADH + H+ (R00936, EC 1.5.1.3). Catalysed by dihydrofolate reductase: folA (T23_14620).
  Dihydrofolate <=> Tetrahydrofolate. Tetrahydrofolate + NADP+ <=> Dihydrofolate + NADPH + H+ (R00939, EC 1.5.1.3). Catalysed by dihydrofolate reductase: folA.
  Folinic acid => 5,10-Methenyltetrahydrofolate. ATP + Folinic acid + H+ <=> ADP + Orthophosphate + 5,10-Methenyltetrahydrofolate (R02301, EC 6.3.3.2). Catalysed by 5-formyltetrahydrofolate cyclo-ligase: T23_03140.
  5,10-Methenyltetrahydrofolate => Tetrahydrofolate. 5'-Phosphoribosylglycinamide + 5,10-Methenyltetrahydrofolate + H2O <=> 5'-Phosphoribosyl-N-formylglycinamide + Tetrahydrofolate (R04326, EC 2.1.2.2). Catalysed by phosphoribosylglycinamide formyltransferase 1: purN (T23_20300).
  10-Formyltetrahydrofolate <=> Tetrahydrofolate. 10-Formyltetrahydrofolate + 5'-Phosphoribosylglycinamide <=> Tetrahydrofolate + 5'-Phosphoribosyl-N-formylglycinamide (R04325, EC 2.1.2.2). Catalysed by phosphoribosylglycinamide formyltransferase 1: purN.
  10-Formyltetrahydrofolate <=> Tetrahydrofolate. 10-Formyltetrahydrofolate + 1-(5'-Phosphoribosyl)-5-amino-4-imidazolecarboxamide <=> Tetrahydrofolate + 1-(5'-Phosphoribosyl)-5-formamido-4-imidazolecarboxamide (R04560, EC 2.1.2.3). Catalysed by phosphoribosylaminoimidazolecarboxamide formyltransferase / IMP cyclohydrolase: purH (T23_20290).
  Folate => Tetrahydrofolate. Tetrahydrofolate + 2 NAD+ <=> Folate + 2 NADH + 2 H+ (R00937, EC 1.5.1.3). Catalysed by dihydrofolate reductase: folA.
  Folate => Tetrahydrofolate. Tetrahydrofolate + 2 NADP+ <=> Folate + 2 NADPH + 2 H+ (R00940, EC 1.5.1.3). Catalysed by dihydrofolate reductase: folA.
  Folate <=> Dihydrofolate. Dihydrofolate + NAD+ <=> Folate + NADH + H+ (R02235, EC 1.5.1.3). Catalysed by dihydrofolate reductase: folA.
  Folate <=> Dihydrofolate. Dihydrofolate + NADP+ <=> Folate + NADPH + H+ (R02236, EC 1.5.1.3). Catalysed by dihydrofolate reductase: folA.

The pathway described above: One carbon pool by folate - Turicibacter faecis
KEGG pathway tfc00670
Class: Metabolism > Metabolism of cofactors and vitamins

[Modules complete in this genome]
  C1-unit interconversion, prokaryotes (M00140)
